Multi-process regulation > UPR (Unfolded Protein Response) signalling > IRE1-bZIP60 pathway > transcription factor (bZIP60)
Elaeis guineensis, MapMan bin assignment (PLAZA 5.0)

Identifier: 27.11.1.2
Parent bin: Multi-process regulation > UPR (Unfolded Protein Response) signalling > IRE1-bZIP60 pathway

Genes assigned to this bin (1):
- p5.00_sc00096_p0011
